Gut microbiome atlas model msp_1493: Nitrogen metabolism
Organism: unclassified Bacteroides (metagenomic species pangenome msp_1493)
3 reactions.
The model file names no subsystems; reactions are grouped by the subsystem or pathway that their identifiers have in BiGG, VMH, KEGG or MetaCyc, so a group may be only a fragment of its pathway.

- H+ + H2CO3 <=> H2O + CO2 in the cytosol. Carbonic acid hydro-lyase (EC 4.2.1.1), no gene assigned.
- ADP + Carbamoylphosphate => ATP + H+ + Carbamate in the cytosol. ATP:carbamate phosphotransferase (EC 2.7.2.2), no gene assigned.
- O2 + FMNH2 + Ethylnitronate => H2O + FMN + Acetaldehyde + Nitrite in the cytosol. ethylnitronate:oxygen 2-oxidoreductase (nitrite-forming) (EC 1.13.12.16), no gene assigned.